Organism: Sequoiadendron giganteum
Source: MapMan bin assignment (PLAZA 5.0)

Pseudouridine synthase component Nap57/CBF5 (3):
SEGI_15035 SEGI_22907 SEGI_34651

Core component Gar1 (1):
SEGI_32651

Core component Nop10 (1):
SEGI_26494

Non-core component Nhp2/Naf1 (2):
SEGI_15076, SEGI_36208

MapMan bin: Protein biosynthesis > ribosome biogenesis > rRNA biosynthesis > post-transcriptional rRNA modification > pseudouridylation > H/ACA small nucleolar ribonucleoprotein (snoRNP) rRNA pseudouridylation complex
Identifier: 17.1.1.2.2.1
Parent bin: Protein biosynthesis > ribosome biogenesis > rRNA biosynthesis > post-transcriptional rRNA modification > pseudouridylation
Child terms with annotated genes: Protein biosynthesis > ribosome biogenesis > rRNA biosynthesis > post-transcriptional rRNA modification > pseudouridylation > H/ACA small nucleolar ribonucleoprotein (snoRNP) rRNA pseudouridylation complex > pseudouridine synthase component Nap57/CBF5 (3); Protein biosynthesis > ribosome biogenesis > rRNA biosynthesis > post-transcriptional rRNA modification > pseudouridylation > H/ACA small nucleolar ribonucleoprotein (snoRNP) rRNA pseudouridylation complex > core component Gar1 (1); Protein biosynthesis > ribosome biogenesis > rRNA biosynthesis > post-transcriptional rRNA modification > pseudouridylation > H/ACA small nucleolar ribonucleoprotein (snoRNP) rRNA pseudouridylation complex > core component Nop10 (1); Protein biosynthesis > ribosome biogenesis > rRNA biosynthesis > post-transcriptional rRNA modification > pseudouridylation > H/ACA small nucleolar ribonucleoprotein (snoRNP) rRNA pseudouridylation complex > non-core component Nhp2/Naf1 (2)
